2653933.3 (emmamglass/ProbioticsAndWomensHealth): Exchange and demand reactions
Organism: Citrobacter telavivensis
46 reactions.

Boundary reactions, extracellular, both ways: Nitrite; Phosphate; Pyridoxol; L-Methionine; L-Tyrosine; Mn2+; Adenosine; Mg; L-Tryptophan; K+; Sulfate; L-Proline; PAN; Riboflavin; L-Phenylalanine; Folate; Thiamin; Co2+; Na+; Cl-; Nitrate; L-Leucine; L-Valine; BIOT; Trithionate; Deoxycytidine; L-Glutamate; Ca2+; Fe2+; H2O; H+; Ubiquinol-8; L-Alanine; L-Arginine; L-Asparagine; L-Aspartate; L-Cysteine; L-Glutamine; Glycine; L-Histidine; L-Isoleucine; L-Lysine; L-Serine; L-Threonine; D-Glucose.
Boundary reactions, cytosol, leaves the system: Biomass.